Pathway: Cobalamin transport and metabolism - Pendulispora albinea
KEGG pathway palj04980
Organism: Pendulispora albinea (Prokaryotes > Bacteria > Myxococcota > Pendulispora)
The steps and any description are KEGG's general ones. This genome's genes are matched to them by orthology.
Only part of this genome's gene assignments is listed here.
Class: Organismal Systems > Digestive system

Interactions and regulation (reference wiring, genes placed by orthology)
- Cobamide coenzyme binds meaB.

Genes
- metH (LZC94_01375): 5-methyltetrahydrofolate--homocysteine methyltransferase [K00548; EC 2.1.1.13]
- meaB (LZC94_27735): GTPase [K07588; EC 3.6.5.-]
